Organism: Falsibacillus pallidus. Proteins placed by automatic annotation (unreviewed entries).

Other members. Genes: lspA (DFR59_101186, A0A370GVJ6)

Pathway: lipoprotein biosynthesis (signal peptide cleavage) (protein modification) in Falsibacillus pallidus.
